Organism: Succinatimonas hippei YIT 12066. Proteins placed by automatic annotation (unreviewed entries).

Sub-pathway: D-glycero-alpha-D-manno-heptose 7-phosphate and D-glycero-beta-D-manno-heptose 7-phosphate from sedoheptulose 7-phosphate
Step 1 of 1: D-sedoheptulose-7-phosphate isomerase (EC 5.3.1.28). Genes: gmhA (HMPREF9444_01050, E8LK13)
  2 D-sedoheptulose 7-phosphate = D-glycero-alpha-D-manno-heptose 7-phosphate + D-glycero-beta-D-manno-heptose 7-phosphate [RHEA:27489]

Pathway: D-glycero-D-manno-heptose 7-phosphate biosynthesis (carbohydrate biosynthesis) in Succinatimonas hippei YIT 12066.
